# Alanine, aspartate and glutamate metabolism - Chryseobacterium glaciei
KEGG pathway chh00250
Organism: Chryseobacterium glaciei (Prokaryotes > Bacteria > Bacteroidota > Chryseobacterium)
Projected from a reference pathway through KEGG orthologs, so not all of it need apply to this organism.
Class: Metabolism > Amino acid metabolism

Reactions
  Succinate semialdehyde => Succinate. Succinate semialdehyde + NAD+ + H2O <=> Succinate + NADH + H+ (R00713, EC 1.2.1.16). Catalysed by succinate-semialdehyde dehydrogenase / glutarate-semialdehyde dehydrogenase: A0O34_11845.
  Succinate semialdehyde => Succinate. Succinate semialdehyde + NADP+ + H2O <=> Succinate + NADPH + H+ (R00714, EC 1.2.1.16, 1.2.1.79). Catalysed by succinate-semialdehyde dehydrogenase / glutarate-semialdehyde dehydrogenase: A0O34_11845.
  L-Glutamate <=> Ammonia + 2-Oxoglutarate. L-Glutamate + NADP+ + H2O <=> 2-Oxoglutarate + Ammonia + NADPH + H+ (R00248, EC 1.4.1.4). Catalysed by glutamate dehydrogenase (NADP+): A0O34_08655.
  L-Glutamate => L-Glutamine. ATP + L-Glutamate + Ammonia <=> ADP + Orthophosphate + L-Glutamine (R00253, EC 6.3.1.2). Catalysed by glutamine synthetase: A0O34_08395.
  L-Glutamine => Ammonia + L-Glutamate. L-Glutamine + H2O <=> L-Glutamate + Ammonia (R00256, EC 6.3.5.5). Catalysed by carbamoyl-phosphate synthase large subunit: A0O34_00800, A0O34_14055; carbamoyl-phosphate synthase small subunit: A0O34_00810.
  L-Glutamine => Carbamoyl phosphate. 2 ATP + L-Glutamine + HCO3- + H2O <=> 2 ADP + Orthophosphate + L-Glutamate + Carbamoyl phosphate (R00575, EC 6.3.5.5). Catalysed by carbamoyl-phosphate synthase large subunit: A0O34_00800, A0O34_14055; carbamoyl-phosphate synthase small subunit: A0O34_00810.
  2-Oxoglutaramate => 2-Oxoglutarate. 2-Oxoglutaramate + H2O <=> 2-Oxoglutarate + Ammonia (R00269, EC 3.5.1.3). Catalysed by omega-amidase: A0O34_10040.
  L-Glutamine => D-Glucosamine 6-phosphate. L-Glutamine + D-Fructose 6-phosphate <=> L-Glutamate + D-Glucosamine 6-phosphate (R00768, EC 2.6.1.16). Catalysed by glutamine---fructose-6-phosphate transaminase (isomerizing): A0O34_04295.
  L-Glutamine => 5-Phosphoribosylamine. 5-Phosphoribosylamine + Diphosphate + L-Glutamate <=> L-Glutamine + 5-Phospho-alpha-D-ribose 1-diphosphate + H2O (R01072, EC 2.4.2.14). Catalysed by amidophosphoribosyltransferase: A0O34_20105.
  (S)-1-Pyrroline-5-carboxylate <=> L-Glutamate. (S)-1-Pyrroline-5-carboxylate + NAD+ + 2 H2O <=> L-Glutamate + NADH + H+ (R00707, EC 1.2.1.88). Catalysed by 1-pyrroline-5-carboxylate dehydrogenase: A0O34_15840.
  (S)-1-Pyrroline-5-carboxylate <=> L-Glutamate. (S)-1-Pyrroline-5-carboxylate + NADP+ + 2 H2O <=> L-Glutamate + NADPH + H+ (R00708, EC 1.2.1.88). Catalysed by 1-pyrroline-5-carboxylate dehydrogenase: A0O34_15840.
  Pyruvate => L-Alanine. L-Alanine + NAD+ + H2O <=> Pyruvate + Ammonia + NADH + H+ (R00396, EC 1.4.1.1). Catalysed by alanine dehydrogenase: A0O34_02585.
  2-Oxosuccinamate => Oxaloacetate. 2-Oxosuccinamate + H2O <=> Oxaloacetate + Ammonia (R00348, EC 3.5.1.3). Catalysed by omega-amidase: A0O34_10040.
  L-Aspartate <=> Oxaloacetate. L-Aspartate + 2-Oxoglutarate <=> Oxaloacetate + L-Glutamate (R00355, EC 2.6.1.1). Catalysed by aspartate aminotransferase: A0O34_20500, A0O34_18895, A0O34_13175.
  L-Aspartate => Oxaloacetate. L-Aspartate + H2O + Oxygen <=> Oxaloacetate + Ammonia + Hydrogen peroxide (R00357, EC 1.4.3.16). Catalysed by L-aspartate oxidase: A0O34_07955.
  L-Asparagine => L-Aspartate. L-Asparagine + H2O <=> L-Aspartate + Ammonia (R00485, EC 3.5.1.1). Catalysed by L-asparaginase: A0O34_04140; L-asparaginase / beta-aspartyl-peptidase: A0O34_18380.
  L-Aspartate => Fumarate. L-Aspartate <=> Fumarate + Ammonia (R00490, EC 4.3.1.1). Catalysed by aspartate ammonia-lyase: aspA (A0O34_03305).
  L-Aspartate <=> L-Asparagine. ATP + L-Aspartate + L-Glutamine + H2O <=> AMP + Diphosphate + L-Asparagine + L-Glutamate (R00578, EC 6.3.5.4). Catalysed by asparagine synthase (glutamine-hydrolysing): A0O34_14015, asnB (A0O34_04020), A0O34_07745.
  L-Aspartate => N6-(1,2-Dicarboxyethyl)-AMP. GTP + IMP + L-Aspartate <=> GDP + Orthophosphate + N6-(1,2-Dicarboxyethyl)-AMP (R01135, EC 6.3.4.4). Catalysed by adenylosuccinate synthase: A0O34_09450, A0O34_03185, A0O34_05180.
  N6-(1,2-Dicarboxyethyl)-AMP => Fumarate. N6-(1,2-Dicarboxyethyl)-AMP <=> Fumarate + AMP (R01083, EC 4.3.2.2). Catalysed by adenylosuccinate lyase: A0O34_16995.
  L-Aspartate => N-Carbamoyl-L-aspartate. Carbamoyl phosphate + L-Aspartate <=> Orthophosphate + N-Carbamoyl-L-aspartate (R01397, EC 2.1.3.2). Catalysed by aspartate carbamoyltransferase catalytic subunit: A0O34_00815.
  L-Aspartate => N-(L-Arginino)succinate. ATP + L-Citrulline + L-Aspartate <=> AMP + Diphosphate + N-(L-Arginino)succinate (R01954, EC 6.3.4.5). Catalysed by argininosuccinate synthase: A0O34_00860.
  N-(L-Arginino)succinate => Fumarate. N-(L-Arginino)succinate <=> Fumarate + L-Arginine (R01086, EC 4.3.2.1). Catalysed by argininosuccinate lyase: A0O34_00830.
